Succinyl-CoA degradation in Sphaeroforma arctica JP610

Class: Ketone metabolism. Proteins placed by automatic annotation (unreviewed entries).

Sub-pathway: acetoacetyl-CoA from succinyl-CoA
Step 1 of 1: 3-oxoacid CoA-transferase (EC 2.8.3.5). Genes: SARC_03929 (A0A0L0G410)
  a 3-oxo acid + succinyl-CoA = a 3-oxoacyl-CoA + succinate [RHEA:24564]
